A KEGG organism pathway
Organism: Pseudomonas luteola (Prokaryotes > Bacteria > other Gammaproteobacteria > Pseudomonas)
Projected from a reference pathway through KEGG orthologs, so not all of it need apply to this organism.

Interactions and regulation (reference wiring, genes placed by orthology)
FOB45_20395 [iscS] activates sseA/FOB45_22445 [TST].
FOB45_20395 [iscS] activates tusA/FOB45_11110 [tusA].
tusA/FOB45_11110 [tusA] activates tusD.
tusD activates tusC and FOB45_13770 [tusE].
FOB45_13770 [tusE] activates mnmA by binding.
FOB45_10155 [moaD] binds FOB45_08910 [moeB].
FOB45_10155 [moaD] activates moaE.
FOB45_20395 [iscS] activates FOB45_08910 [moeB].
dsrH activates tusC.
FOB45_20395 [iscS] activates thiI.

Genes
FOB45_20395: IscS subfamily cysteine desulfurase [K04487; EC 2.8.1.7]
FOB45_22445: sulfurtransferase [K01011; EC 2.8.1.1, 2.8.1.2]
sseA (FOB45_09665): 3-mercaptopyruvate sulfurtransferase [K01011; EC 2.8.1.1, 2.8.1.2]
FOB45_11110: sulfurtransferase TusA family protein [K04085; EC 2.8.1.-]
tusA (FOB45_13005): sulfurtransferase TusA [K04085; EC 2.8.1.-]
dsrH (FOB45_13775): sulfurtransferase complex subunit TusB [K07237]
tusC (FOB45_13780): sulfurtransferase complex subunit TusC [K07236]
tusD (FOB45_13785): sulfurtransferase complex subunit TusD [K07235; EC 2.8.1.-]
FOB45_13770: TusE/DsrC/DsvC family sulfur relay protein [K11179; EC 2.8.1.-]
mnmA (FOB45_12530): tRNA 2-thiouridine(34) synthase MnmA [K00566; EC 2.8.1.13]
moaE (FOB45_10160): molybdopterin synthase catalytic subunit MoaE [K03635; EC 2.8.1.12]
FOB45_18280: radical SAM protein [K03639; EC 4.1.99.22]
FOB45_10155: molybdopterin synthase sulfur carrier subunit [K03636]
FOB45_08910: molybdopterin-synthase adenylyltransferase MoeB [K21029; EC 2.7.7.80]
moaC (FOB45_10150): cyclic pyranopterin monophosphate synthase MoaC [K03637; EC 4.6.1.17]
moaB (FOB45_11860): molybdenum cofactor biosynthesis protein B [K03638; EC 2.7.7.75]
thiI (FOB45_26395): tRNA 4-thiouridine(8) synthase ThiI [K03151; EC 2.8.1.4]
thiS (FOB45_09895): sulfur carrier protein ThiS [K03154]

This pathway is Sulfur relay system - Pseudomonas luteola.
KEGG pathway plul04122
Class: Genetic Information Processing > Folding, sorting and degradation

Ubiquitin and ubiquitin-like proteins (Ubls) are signalling messengers that control many cellular functions, such as cell proliferation, apoptosis, and DNA repair. It is suggested that Ub-protein modification evolved from prokaryotic sulfurtransfer systems. Molybdenum cofactor (Moco) and thiamin are sulfur-containing cofactors whose biosynthesis includes a key sulfur transfer step that uses unique sulfur carrier proteins, MoaD and ThiS. Ubiquitin, MoaD, and ThiS are all structurally related proteins whose C-termini are activated through adenylation by homologous E1-like enzymes. s2T biosynthesis may share similar chemistry with Moco and thiamin synthesis. In Saccharomyces cerevisiae, Urm1 and Uba4 function as part of a ubl protein conjugation system, though they have sequence homology to bacterial sulfur-transfer enzymes and the ability to function in sulfur transfer.
